Nervous system development

Organism: Xenopus tropicalis
Source: Reactome R-XTR-9675108; GO: nervous system development (GO:0007399)

Inferred computationally, by protein orthology, from the curated human pathway; names of forms and residue numbers follow that pathway's proteins.

Evidence (PubMed): 16314867, 19555289, 27334043

Parent pathway: Developmental Biology
Contains the pathways:
- Axon guidance

Members (sub-pathways included) (101): A0A803J9Y2, LOC100497775, ap2a1, ap2b1, ap2m1, aph1a, arhgap35, arhgef11, arhgef12, arhgef28, arhgef7, cdk5, cdk5r1, clta, cltc, crmp1, dcc, dpysl2, dpysl3, dpysl5, dscaml1, efna1, efna2, efna3, efna4, efna5, efnb1, efnb2, efnb3, epha3, epha4, epha5, epha8, ephb1, ephb3, ezr, fes, fyn, gab1, gab2, grb2, grin1, grin2b, gsk3b, hsp90aa1.2, hsp90ab1, limk1, lyn, mapk1, met, mmp2, mmp9.2, myl12b, myo9b, nck2, ncstn, nfasc, ngef, nrp1, pak1, pak2, pak3, pik3ca, pik3cb, pik3r1, pik3r2, pik3r3, plxna1, plxna2, plxna4, plxnb1, plxnd1, psen1, psen2, psenen, ptpn11, ptpra, rasa1, rhoa, rhob, rhoc, rnd1, rock1, rock2, rras, sdc2, sdcbp, sema3a, sema3e, sema4d, sh3gl2, sos1, sptan1, sptb, sptbn2, sptbn4, src, tiam1, tnks2, vav3, yes1